Organism: Medicago truncatula
Source: MapMan bin assignment (PLAZA 5.0)

TRNA methylthiotransferase (1):
Medtr4g033210

MapMan bin: RNA processing > RNA modification > methylthiolation
Identifier: 16.5.6
Parent bin: RNA processing > RNA modification
Child terms with annotated genes: RNA processing > RNA modification > methylthiolation > tRNA methylthiotransferase (1)
